Pathway: Valine, leucine and isoleucine degradation - Aerococcus tenax
KEGG pathway atj00280
Organism: Aerococcus tenax (Prokaryotes > Bacteria > Bacilli > Aerococcus)
Genes are placed on KEGG's reference pathway by orthology. The organism may not use every step.
Class: Metabolism > Amino acid metabolism

Reactions
  L-Leucine <=> 4-Methyl-2-oxopentanoate. L-Leucine + 2-Oxoglutarate <=> 4-Methyl-2-oxopentanoate + L-Glutamate (R01090, EC 2.6.1.42). Catalysed by branched-chain amino acid aminotransferase: DBT50_0002400.
  4-Methyl-2-oxopentanoate + Thiamin diphosphate => 3-Methyl-1-hydroxybutyl-ThPP. 4-Methyl-2-oxopentanoate + Thiamin diphosphate <=> 3-Methyl-1-hydroxybutyl-ThPP + CO2 (R07601, EC 1.2.4.4). Catalysed by 2-oxoisovalerate dehydrogenase E1 component subunit alpha: DBT50_0002775; 2-oxoisovalerate dehydrogenase E1 component subunit beta: DBT50_0002780.
  3-Methyl-1-hydroxybutyl-ThPP + Enzyme N6-(lipoyl)lysine <=> [Dihydrolipoyllysine-residue (2-methylpropanoyl)transferase] S-(3-methylbutanoyl)dihydrolipoyllysine + Thiamin diphosphate (R07602, EC 1.2.4.4). Catalysed by 2-oxoisovalerate dehydrogenase E1 component subunit alpha: DBT50_0002775; 2-oxoisovalerate dehydrogenase E1 component subunit beta: DBT50_0002780.
  [Dihydrolipoyllysine-residue (2-methylpropanoyl)transferase] S-(3-methylbutanoyl)dihydrolipoyllysine => 3-Methylbutanoyl-CoA + Enzyme N6-(dihydrolipoyl)lysine. 3-Methylbutanoyl-CoA + Enzyme N6-(dihydrolipoyl)lysine <=> CoA + [Dihydrolipoyllysine-residue (2-methylpropanoyl)transferase] S-(3-methylbutanoyl)dihydrolipoyllysine (R04097, EC 2.3.1.168). Catalysed by 2-oxoisovalerate dehydrogenase E2 component (dihydrolipoyl transacylase): DBT50_0002785.
  Enzyme N6-(dihydrolipoyl)lysine => Enzyme N6-(lipoyl)lysine. Enzyme N6-(dihydrolipoyl)lysine + NAD+ <=> Enzyme N6-(lipoyl)lysine + NADH + H+ (R07618, EC 1.8.1.4). Catalysed by dihydrolipoyl dehydrogenase: lpdA (DBT50_0002770), lpdA (DBT50_008270).
  3-Methyl-2-oxobutanoic acid + Thiamin diphosphate => 2-Methyl-1-hydroxypropyl-ThPP. 3-Methyl-2-oxobutanoic acid + Thiamin diphosphate <=> 2-Methyl-1-hydroxypropyl-ThPP + CO2 (R07599, EC 1.2.4.4). Catalysed by 2-oxoisovalerate dehydrogenase E1 component subunit alpha: DBT50_0002775; 2-oxoisovalerate dehydrogenase E1 component subunit beta: DBT50_0002780.
  2-Methyl-1-hydroxypropyl-ThPP + Enzyme N6-(lipoyl)lysine <=> [Dihydrolipoyllysine-residue (2-methylpropanoyl)transferase] S-(2-methylpropanoyl)dihydrolipoyllysine + Thiamin diphosphate (R07600, EC 1.2.4.4). Catalysed by 2-oxoisovalerate dehydrogenase E1 component subunit alpha: DBT50_0002775; 2-oxoisovalerate dehydrogenase E1 component subunit beta: DBT50_0002780.
  (S)-3-Methyl-2-oxopentanoic acid + Thiamin diphosphate => 2-Methyl-1-hydroxybutyl-ThPP. (S)-3-Methyl-2-oxopentanoic acid + Thiamin diphosphate <=> 2-Methyl-1-hydroxybutyl-ThPP + CO2 (R07603, EC 1.2.4.4). Catalysed by 2-oxoisovalerate dehydrogenase E1 component subunit alpha: DBT50_0002775; 2-oxoisovalerate dehydrogenase E1 component subunit beta: DBT50_0002780.
  Enzyme N6-(lipoyl)lysine + 2-Methyl-1-hydroxybutyl-ThPP => [Dihydrolipoyllysine-residue (2-methylpropanoyl)transferase] S-(2-methylbutanoyl)dihydrolipoyllysine + Thiamin diphosphate. 2-Methyl-1-hydroxybutyl-ThPP + Enzyme N6-(lipoyl)lysine <=> [Dihydrolipoyllysine-residue (2-methylpropanoyl)transferase] S-(2-methylbutanoyl)dihydrolipoyllysine + Thiamin diphosphate (R07604, EC 1.2.4.4). Catalysed by 2-oxoisovalerate dehydrogenase E1 component subunit alpha: DBT50_0002775; 2-oxoisovalerate dehydrogenase E1 component subunit beta: DBT50_0002780.
  [Dihydrolipoyllysine-residue (2-methylpropanoyl)transferase] S-(2-methylbutanoyl)dihydrolipoyllysine => (S)-2-Methylbutanoyl-CoA + Enzyme N6-(dihydrolipoyl)lysine. (S)-2-Methylbutanoyl-CoA + Enzyme N6-(dihydrolipoyl)lysine <=> CoA + [Dihydrolipoyllysine-residue (2-methylpropanoyl)transferase] S-(2-methylbutanoyl)dihydrolipoyllysine (R03174, EC 2.3.1.168). Catalysed by 2-oxoisovalerate dehydrogenase E2 component (dihydrolipoyl transacylase): DBT50_0002785.
  Acetyl-CoA <=> Acetoacetyl-CoA. 2 Acetyl-CoA <=> CoA + Acetoacetyl-CoA (R00238, EC 2.3.1.9). Catalysed by acetyl-CoA C-acetyltransferase: DBT50_003645.
  Acetyl-CoA + Acetoacetyl-CoA => (S)-3-Hydroxy-3-methylglutaryl-CoA. (S)-3-Hydroxy-3-methylglutaryl-CoA + CoA <=> Acetyl-CoA + H2O + Acetoacetyl-CoA (R01978, EC 2.3.3.10). Catalysed by hydroxymethylglutaryl-CoA synthase: DBT50_008165.
  [Dihydrolipoyllysine-residue (2-methylpropanoyl)transferase] S-(2-methylpropanoyl)dihydrolipoyllysine => 2-Methylpropanoyl-CoA + Enzyme N6-(dihydrolipoyl)lysine. 2-Methylpropanoyl-CoA + Enzyme N6-(dihydrolipoyl)lysine <=> CoA + [Dihydrolipoyllysine-residue (2-methylpropanoyl)transferase] S-(2-methylpropanoyl)dihydrolipoyllysine (R02662, EC 2.3.1.168). Catalysed by 2-oxoisovalerate dehydrogenase E2 component (dihydrolipoyl transacylase): DBT50_0002785.
  (S)-Methylmalonate semialdehyde => Methylmalonate. (S)-Methylmalonate semialdehyde + NAD+ + H2O <=> Methylmalonate + NADH + H+ (R03869, EC 1.2.1.3). Catalysed by aldehyde dehydrogenase (NAD+): DBT50_003770, DBT50_007145.
  L-Valine <=> 3-Methyl-2-oxobutanoic acid. L-Valine + 2-Oxoglutarate <=> 3-Methyl-2-oxobutanoic acid + L-Glutamate (R01214, EC 2.6.1.42). Catalysed by branched-chain amino acid aminotransferase: DBT50_0002400.
  L-Isoleucine <=> (S)-3-Methyl-2-oxopentanoic acid. L-Isoleucine + 2-Oxoglutarate <=> (S)-3-Methyl-2-oxopentanoic acid + L-Glutamate (R02199, EC 2.6.1.42). Catalysed by branched-chain amino acid aminotransferase: DBT50_0002400.

Other genes on the map
  DBT50_004720: NAD(P)-dependent oxidoreductase
